A KEGG organism pathway
Organism: Nostocales cyanobacterium HT-58-2 (Prokaryotes > Bacteria > Cyanobacteriota > unclassified Nostocales)
The steps and any description are KEGG's general ones. This genome's genes are matched to them by orthology.

[Reactions]
* di-trans,poly-cis-Undecaprenyl diphosphate => di-trans,poly-cis-Undecaprenyl phosphate. di-trans,poly-cis-Undecaprenyl diphosphate + H2O <=> di-trans,poly-cis-Undecaprenyl phosphate + Orthophosphate (R05627, EC 3.6.1.27). Catalysed by undecaprenyl-diphosphatase: BZZ01_09460, BZZ01_26525.
* UDP-N-acetyl-D-glucosamine + di-trans,poly-cis-Undecaprenyl phosphate => N-Acetyl-alpha-D-glucosaminyl-diphospho-ditrans,octacis-undecaprenol. UDP-N-acetyl-D-glucosamine + di-trans,poly-cis-Undecaprenyl phosphate <=> N-Acetyl-alpha-D-glucosaminyl-diphospho-ditrans,octacis-undecaprenol + UMP (R12859, EC 2.7.8.33). Catalysed by UDP-GlcNAc:undecaprenyl-phosphate/decaprenyl-phosphate GlcNAc-1-phosphate transferase: BZZ01_21450, BZZ01_30890.
* N-Acetyl-alpha-D-glucosaminyl-diphospho-ditrans,octacis-undecaprenol + UDP-N-acetyl-D-mannosamine => N-Acetyl-beta-D-mannosaminyl-(1->4)-N-acetyl-alpha-D-glucosaminyl-diphospho-ditrans,octacis-undecaprenol. UDP-N-acetyl-D-mannosamine + N-Acetyl-alpha-D-glucosaminyl-diphospho-ditrans,octacis-undecaprenol <=> N-Acetyl-beta-D-mannosaminyl-(1->4)-N-acetyl-alpha-D-glucosaminyl-diphospho-ditrans,octacis-undecaprenol + UDP (R06129, EC 2.4.1.187). Catalysed by N-acetylglucosaminyldiphosphoundecaprenol N-acetyl-beta-D-mannosaminyltransferase: BZZ01_07005, BZZ01_28670.

[Other genes on the map]
* BZZ01_06670: transcriptional regulator [K01005; EC 2.7.8.-]
* BZZ01_27480: LytR family transcriptional regulator [K01005; EC 2.7.8.-]

Name of this pathway: Teichoic acid biosynthesis - Nostocales cyanobacterium HT-58-2
KEGG pathway ncn00552
Class: Metabolism > Glycan biosynthesis and metabolism
